1380685.3 (emmamglass/ProbioticsAndWomensHealth): Monoterpenoid biosynthesis
Organism: Kroppenstedtia pulmonis
4 reactions and 1 gene.
The model file names no subsystems; reactions are grouped by the subsystem or pathway that their identifiers have in BiGG, VMH, KEGG or MetaCyc, so a group may be only a fragment of its pathway.

- Limonene + NADPH + O2 + H+ → (-)-trans-Carveol + H2O + NADP in the cytosol. (-)-Limonene,NADPH:oxygen oxidoreductase (6-hydroxylating) (EC 1.14.13.48), encoded by ag:AAC25032.
- NADP + (-)-trans-Carveol ⇌ Carvol + NADPH + H+ in the cytosol. Carveol Dehydrogenase (EC 1.1.1.243), encoded by ag:AAC25032.
- NADPH + O2 + H+ + Limonene → Perillyl alcohol + H2O + NADP in the cytosol. (-)-Limonene,NADPH:oxygen oxidoreductase (7-hydroxylating) (EC 1.14.13.49), encoded by ag:AAC25032.
- H2O + Geranyldiphosphate ⇌ Fenchyl alcohol + PPi + H+ in the cytosol. Geranyl-Diphosphate Diphosphate-Lyase [Cyclizing, (-)-Endo-Fenchol-Forming] (EC 4.2.3.10), no gene assigned.